Biosynthesis of secondary metabolites in Schizosaccharomyces pombe (part 2 of 6)
Subsystem of ecModel_batch_curated (Yeast-Species-GEMs, ec_Schizosaccharomyces_pombe_GEM), a genome-scale metabolic model of Schizosaccharomyces pombe. It holds 893 reactions and 231 genes.

211. phosphomannomutase (reversible) (No1)
   D-mannose 6-phosphate + 2.775e-05 prot_Q9UTJ2 → D-mannose 1-phosphate  (cytoplasm)
   Genes: PMM_SCHPO

212. mannose-1-phosphate guanylyltransferase (No1)
   D-mannose 1-phosphate + GTP + H+ + 1.418e-06 prot_O74484 → diphosphate + GDP-alpha-D-mannose  (cytoplasm)
   Genes: MPG1_SCHPO

213. phosphomannomutase (No1)
   D-mannose 1-phosphate + 6.3131e-05 prot_Q9UTJ2 → D-mannose 6-phosphate  (cytoplasm)
   Genes: PMM_SCHPO

214. phosphoglucomutase (No1)
   D-glucose 6-phosphate + 0.00037538 prot_O74374 → D-glucose 1-phosphate  (cytoplasm)
   Genes: PGM_SCHPO

215. phosphoglucomutase (reversible) (No1)
   D-glucose 1-phosphate + 0.00037538 prot_O74374 → D-glucose 6-phosphate  (cytoplasm)
   Genes: PGM_SCHPO

216. prephenate dehydrogenase (NADP) (No1)
   NADP(+) + prephenate + 1.0562e-05 prot_O60078 → 3-(4-hydroxyphenyl)pyruvate + CO2 + NADPH  (cytoplasm)
   Genes: TYR1_SCHPO

217. shikimate kinase (No1)
   ATP + shikimate + 0.00018519 prot_Q9P7R0 → 3-phosphoshikimic acid + ADP + H+  (cytoplasm)
   Genes: ARO1_SCHPO

218. 3-phosphoshikimate 1-carboxyvinyltransferase (No1)
   3-phosphoshikimic acid + phosphoenolpyruvate + 8.2672e-06 prot_Q9P7R0 → 5-O-(1-carboxyvinyl)-3-phosphoshikimic acid + phosphate  (cytoplasm)
   Genes: ARO1_SCHPO

219. chorismate synthase (No1)
   5-O-(1-carboxyvinyl)-3-phosphoshikimic acid + 0.00031928 prot_O74413 → chorismate + phosphate  (cytoplasm)
   Genes: AROC_SCHPO

220. anthranilate synthase (No1)
   chorismate + L-glutamine + 0.00047893 prot_O94582 + 0.00047893 prot_Q92370 → anthranilate + H+ + L-glutamate + pyruvate  (cytoplasm)
   Genes: TRPE_SCHPO and TRPG_SCHPO

221. pyruvate decarboxylase (arm)
   H+ + pyruvate → pmet_r_0959  (cytoplasm)
   Genes: PDC1_SCHPO or PDC4_SCHPO

222. pyruvate decarboxylase (No1)
   1.3419e-06 prot_Q09737 + pmet_r_0959 → acetaldehyde + CO2  (cytoplasm)
   Genes: PDC1_SCHPO

223. pyruvate decarboxylase (No2)
   1.3419e-06 prot_O42873 + pmet_r_0959 → acetaldehyde + CO2  (cytoplasm)
   Genes: PDC4_SCHPO

224. chorismate mutase (No1)
   chorismate + 7.6947e-07 prot_O13739 → prephenate  (cytoplasm)
   Genes: CHMU_SCHPO

225. prephenate dehydratase (No1)
   H+ + prephenate + 2.2584e-05 prot_O14361 → CO2 + H2O + keto-phenylpyruvate  (cytoplasm)
   Genes: PHA2_SCHPO

226. 3-deoxy-D-arabino-heptulosonate 7-phosphate synthetase (No2)
   2.3742e-05 prot_Q09755 + pmet_r_0042 → 7-phospho-2-dehydro-3-deoxy-D-arabino-heptonic acid + phosphate  (cytoplasm)
   Genes: AROF_SCHPO

227. pyruvate kinase (No1)
   ADP + H+ + phosphoenolpyruvate + 1.1973e-06 prot_Q10208 → ATP + pyruvate  (cytoplasm)
   Genes: KPYK_SCHPO

228. enolase (reversible) (arm)
   H2O + phosphoenolpyruvate → pmet_r_0366_REV  (cytoplasm)
   Genes: ENO12_SCHPO or ENO11_SCHPO

229. enolase (reversible) (No1)
   8.1531e-06 prot_Q8NKC2 + pmet_r_0366_REV → 2-phospho-D-glyceric acid  (cytoplasm)
   Genes: ENO12_SCHPO

230. phosphoglycerate mutase (reversible) (arm)
   2-phospho-D-glyceric acid → pmet_r_0893_REV  (cytoplasm)
   Genes: YFFL_SCHPO or PMGY_SCHPO

231. phosphoglycerate mutase (reversible) (No1)
   2.5253e-05 prot_O94461 + pmet_r_0893_REV → 3-phosphonato-D-glycerate(3-)  (cytoplasm)
   Genes: YFFL_SCHPO

232. phosphoglycerate kinase (reversible) (No1)
   3-phosphonato-D-glycerate(3-) + ATP + 7.8468e-07 prot_O60101 → 1,3-bisphospho-D-glycerate + ADP  (cytoplasm)
   Genes: PGK_SCHPO

233. glyceraldehyde-3-phosphate dehydrogenase (reversible) (No1)
   1,3-bisphospho-D-glycerate + H+ + NADH + 3.7742e-06 prot_P78958 → glyceraldehyde 3-phosphate + NAD + phosphate  (cytoplasm)
   Genes: G3P1_SCHPO

234. phosphoglycerate mutase (reversible) (No2)
   3.3875e-06 prot_P36623 + pmet_r_0893_REV → 3-phosphonato-D-glycerate(3-)  (cytoplasm)
   Genes: PMGY_SCHPO

235. enolase (reversible) (No2)
   8.1531e-06 prot_P40370 + pmet_r_0366_REV → 2-phospho-D-glyceric acid  (cytoplasm)
   Genes: ENO11_SCHPO

236. enolase (No2)
   pmet_r_0366 + 1.2077e-06 prot_P40370 → H2O + phosphoenolpyruvate  (cytoplasm)
   Genes: ENO11_SCHPO

237. phosphoglycerate mutase (No2)
   3.3875e-06 prot_P36623 + pmet_r_0893 → 2-phospho-D-glyceric acid  (cytoplasm)
   Genes: PMGY_SCHPO

238. glycine hydroxymethyltransferase (reversible) (No2)
   1.7581e-05 prot_Q10104 + pmet_r_0502_REV → L-serine + THF  (cytoplasm)
   Genes: GLYM_SCHPO

239. glycine hydroxymethyltransferase (No2)
   pmet_r_0502 + 1.8519e-05 prot_Q10104 → 5,10-methylenetetrahydrofolate + H2O + L-glycine  (cytoplasm)
   Genes: GLYM_SCHPO

240. homoserine dehydrogenase (NADP) (No1)
   H+ + L-aspartate 4-semialdehyde + NADPH + 1.2302e-05 prot_O94671 → L-homoserine + NADP(+)  (cytoplasm)
   Genes: DHOM_SCHPO

241. L-asparaginase (No2)
   pmet_r_0679 + 8.7078e-05 prot_Q9UTS7 → ammonium + L-aspartate  (cytoplasm)
   Genes: ASPG2_SCHPO

242. argininosuccinate lyase (reversible) (No2)
   1.1111e-07 prot_P50514 + pmet_r_0207_REV → (N(omega)-L-arginino)succinic acid  (cytoplasm)
   Genes: ARLZ_SCHPO

243. argininosuccinate lyase (reversible) (No3)
   1.1111e-07 prot_P40369 + pmet_r_0207_REV → (N(omega)-L-arginino)succinic acid  (cytoplasm)
   Genes: ARLY_SCHPO

244. arginase (No1)
   H2O + L-arginine + 5.1728e-07 prot_Q10066 → ornithine + urea  (cytoplasm)
   Genes: ARGI2_SCHPO

245. ornithine carbamoyltransferase (No1)
   carbamoyl phosphate + ornithine + 1.4854e-06 prot_P31317 → H+ + L-citrulline + phosphate  (cytoplasm)
   Genes: OTC_SCHPO

246. ornithine decarboxylase (No1)
   H+ + ornithine + 6.6138e-05 prot_Q9UQW9 → CO2 + putrescine  (cytoplasm)
   Genes: DCOR_SCHPO

247. argininosuccinate lyase (No2)
   pmet_r_0207 + 1.1111e-07 prot_P50514 → fumarate + L-arginine  (cytoplasm)
   Genes: ARLZ_SCHPO

248. argininosuccinate lyase (No3)
   pmet_r_0207 + 1.1111e-07 prot_P40369 → fumarate + L-arginine  (cytoplasm)
   Genes: ARLY_SCHPO

249. aspartate transaminase (reversible) (No2)
   4.8393e-07 prot_O94320 + pmet_r_0216_REV → 2-oxoglutarate + L-aspartate  (cytoplasm)
   Genes: AATM_SCHPO

250. tyrosine transaminase (No2)
   1.0823e-05 prot_Q9Y7S6 + pmet_r_1063 → 2-oxoglutarate + L-tyrosine  (cytoplasm)
   Genes: AATR3_SCHPO

251. tyrosine transaminase (No3)
   1.0823e-05 prot_O14192 + pmet_r_1063 → 2-oxoglutarate + L-tyrosine  (cytoplasm)
   Genes: AATR1_SCHPO

252. histidinol-phosphatase (No1)
   H2O + L-histidinol phosphate + 6.6138e-07 prot_O14059 → L-histidinol + phosphate  (cytoplasm)
   Genes: HIS9_SCHPO

253. histidinol dehydrogenase (arm)
   H2O + L-histidinol + 2 NAD → pmet_r_0536  (cytoplasm)
   Genes: HISX_SCHPO or HIS2_SCHPO

254. histidinol dehydrogenase (No1)
   pmet_r_0536 + 7.9365e-06 prot_Q9P777 → 3 H+ + L-histidine + 2 NADH  (cytoplasm)
   Genes: HISX_SCHPO

255. histidinol dehydrogenase (No2)
   pmet_r_0536 + 2.8058e-05 prot_O59667 → 3 H+ + L-histidine + 2 NADH  (cytoplasm)
   Genes: HIS2_SCHPO

256. 2-aminoadipate transaminase (No2)
   pmet_r_0018 + 1.0823e-05 prot_O94570 → 2-oxoglutarate + L-2-aminoadipate  (cytoplasm)
   Genes: AATR2_SCHPO

257. 2-aminoadipate transaminase (No3)
   pmet_r_0018 + 1.0823e-05 prot_Q9Y7S6 → 2-oxoglutarate + L-2-aminoadipate  (cytoplasm)
   Genes: AATR3_SCHPO

258. 2-aminoadipate transaminase (No4)
   pmet_r_0018 + 1.0823e-05 prot_O14192 → 2-oxoglutarate + L-2-aminoadipate  (cytoplasm)
   Genes: AATR1_SCHPO

259. aspartate transaminase (No2)
   pmet_r_0216 + 8.6266e-07 prot_O94320 → L-glutamate + oxaloacetate  (cytoplasm)
   Genes: AATM_SCHPO

260. acetyl-CoA C-acetyltransferase (No1)
   2 acetyl-CoA + 3.0864e-07 prot_Q9UQW6 → acetoacetyl-CoA + CoA  (cytoplasm)
   Genes: THIL_SCHPO

261. hydroxymethylglutaryl CoA synthase (No1)
   acetoacetyl-CoA + acetyl-CoA + H2O + 0.0041646 prot_P54874 → 3-hydroxy-3-methylglutaryl-CoA + CoA + H+  (cytoplasm)
   Genes: HMCS_SCHPO

262. hydroxymethylglutaryl CoA reductase (No1)
   3-hydroxy-3-methylglutaryl-CoA + 2 H+ + 2 NADPH + 1.50966e-08 prot_Q10283 → (R)-mevalonate + CoA + 2 NADP(+)  (cytoplasm)
   Genes: HMDH_SCHPO

263. mevalonate kinase (atp) (No1)
   (R)-mevalonate + ATP + 1.2684e-05 prot_Q09780 → (R)-5-phosphomevalonic acid + ADP + H+  (cytoplasm)
   Genes: KIME_SCHPO

264. phosphomevalonate kinase (No1)
   (R)-5-phosphomevalonic acid + ATP + 2.7233e-05 prot_Q9UT88 → (R)-5-diphosphomevalonic acid + ADP  (cytoplasm)
   Genes: ERG8_SCHPO

265. mevalonate pyrophoshate decarboxylase (No1)
   (R)-5-diphosphomevalonic acid + ATP + 5.6689e-05 prot_O13963 → ADP + CO2 + isopentenyl diphosphate + phosphate  (cytoplasm)
   Genes: MVD1_SCHPO

266. dimethylallyltranstransferase (No1)
   isopentenyl diphosphate + prenyl diphosphate(3-) + 0.00024428 prot_O14230 → diphosphate + geranyl diphosphate  (cytoplasm)
   Genes: FPPS_SCHPO

267. geranyltranstransferase (No1)
   geranyl diphosphate + isopentenyl diphosphate + 0.00024428 prot_O14230 → farnesyl diphosphate + diphosphate  (cytoplasm)
   Genes: FPPS_SCHPO

268. squalene synthase (No1)
   2 farnesyl diphosphate + H+ + NADPH + 0.00016835 prot_P36596 → 2 diphosphate + NADP(+) + squalene  (cytoplasm)
   Genes: FDFT_SCHPO

269. isopentenyl-diphosphate D-isomerase (No1)
   isopentenyl diphosphate + 1.4543e-06 prot_Q10132 → prenyl diphosphate(3-)  (cytoplasm)
   Genes: IDI1_SCHPO

270. isopentenyl-diphosphate D-isomerase (reversible) (No1)
   prenyl diphosphate(3-) + 1.4543e-06 prot_Q10132 → isopentenyl diphosphate  (cytoplasm)
   Genes: IDI1_SCHPO

271. mevalonate kinase (ctp) (No1)
   (R)-mevalonate + CTP + 1.2684e-05 prot_Q09780 → (R)-5-phosphomevalonic acid + CDP + H+  (cytoplasm)
   Genes: KIME_SCHPO

272. nucleoside diphosphate kinase (No1)
   ATP + CDP + 1.3323e-07 prot_P49740 → ADP + CTP  (cytoplasm)
   Genes: NDK_SCHPO

273. mevalonate kinase (gtp) (No1)
   (R)-mevalonate + GTP + 1.2684e-05 prot_Q09780 → (R)-5-phosphomevalonic acid + GDP + H+  (cytoplasm)
   Genes: KIME_SCHPO

274. mevalonate kinase (UTP) (No1)
   (R)-mevalonate + UTP + 1.2684e-05 prot_Q09780 → (R)-5-phosphomevalonic acid + H+ + UDP  (cytoplasm)
   Genes: KIME_SCHPO

275. acetyl-CoA C-acetyltransferase (reversible) (No1)
   acetoacetyl-CoA + CoA + 2.7778e-07 prot_Q9UQW6 → 2 acetyl-CoA  (cytoplasm)
   Genes: THIL_SCHPO

276. acetyl-CoA carboxylase, reaction (No1)
   acetyl-CoA + ATP + bicarbonate + 4.5687e-05 prot_P78820 + 4.5687e-05 prot_O14353 → ADP + H+ + malonyl-CoA + phosphate  (cytoplasm)
   Genes: BPL1_SCHPO and ACAC_SCHPO

277. 2-deoxy-D-arabino-heptulosonate 7-phosphate synthetase (arm)
   D-erythrose 4-phosphate + H2O + phosphoenolpyruvate → pmet_r_0020  (mitochondrion)
   Genes: AROF_SCHPO or AROG_SCHPO

278. 2-deoxy-D-arabino-heptulosonate 7-phosphate synthetase (No1)
   pmet_r_0020 [mitochondrion] + 2.3742e-05 prot_Q09755 [cytoplasm] → 7-phospho-2-dehydro-3-deoxy-D-arabino-heptonic acid [mitochondrion] + phosphate [mitochondrion]
   Genes: AROF_SCHPO

279. 2-deoxy-D-arabino-heptulosonate 7-phosphate synthetase (No2)
   pmet_r_0020 [mitochondrion] + 2.3742e-05 prot_Q9UT09 [cytoplasm] → 7-phospho-2-dehydro-3-deoxy-D-arabino-heptonic acid [mitochondrion] + phosphate [mitochondrion]
   Genes: AROG_SCHPO

280. 2-hexaprenyl-6-methoxyphenol monooxygenase (No1)
   2-hexaprenyl-6-methoxyphenol [mitochondrion] + oxygen [mitochondrion] + 0.10288 prot_O13850 [cytoplasm] + 0.10288 prot_O74421 [cytoplasm] + 0.10288 prot_O74826 [cytoplasm] + 0.10288 prot_O94453 [cytoplasm] + 0.10288 prot_P87230 [cytoplasm] + 0.10288 prot_Q92338 [cytoplasm] + 0.10288 prot_Q9Y7Z9 [cytoplasm] → 2-hexaprenyl-6-methoxy-1,4-benzoquinone [mitochondrion] + H2O [mitochondrion]
   Genes: COQ4_SCHPO and ABCI_SCHPO and COQ6_SCHPO and COQ9_SCHPO and COQ5_SCHPO and COQ3_SCHPO and COQ7_SCHPO

281. 2-hexaprenyl-6-methoxy-1,4-benzoquinone methyltransferase (No1)
   2-hexaprenyl-6-methoxy-1,4-benzoquinone [mitochondrion] + S-adenosyl-L-methionine [mitochondrion] + 3.9683e-05 prot_O13850 [cytoplasm] + 3.9683e-05 prot_O74421 [cytoplasm] + 3.9683e-05 prot_O74826 [cytoplasm] + 3.9683e-05 prot_O94453 [cytoplasm] + 3.9683e-05 prot_P87230 [cytoplasm] + 3.9683e-05 prot_Q92338 [cytoplasm] + 3.9683e-05 prot_Q9Y7Z9 [cytoplasm] → 2-hexaprenyl-6-methoxy-3-methyl-1,4-benzoquinone [mitochondrion] + H+ [mitochondrion] + S-adenosyl-L-homocysteine [mitochondrion]
   Genes: COQ4_SCHPO and ABCI_SCHPO and COQ6_SCHPO and COQ9_SCHPO and COQ5_SCHPO and COQ3_SCHPO and COQ7_SCHPO

282. quinone oxidoreductase (No1)
   2-hexaprenyl-6-methoxy-3-methyl-1,4-benzoquinone [mitochondrion] + H+ [mitochondrion] + NADH [mitochondrion] + oxygen [mitochondrion] + 0.00020425 prot_O13850 [cytoplasm] + 0.00020425 prot_O74421 [cytoplasm] + 0.00020425 prot_O74826 [cytoplasm] + 0.00020425 prot_O94453 [cytoplasm] + 0.00020425 prot_P87230 [cytoplasm] + 0.00020425 prot_Q92338 [cytoplasm] + 0.00020425 prot_Q9Y7Z9 [cytoplasm] → 2-hexaprenyl-5-hydroxy-6-methoxy-3-methyl-1,4-benzoquinone [mitochondrion] + H2O [mitochondrion] + NAD [mitochondrion]
   Genes: COQ4_SCHPO and ABCI_SCHPO and COQ6_SCHPO and COQ9_SCHPO and COQ5_SCHPO and COQ3_SCHPO and COQ7_SCHPO

283. hexaprenyldihydroxybenzoate methyltransferase (No1)
   2-hexaprenyl-5-hydroxy-6-methoxy-3-methyl-1,4-benzoquinone [mitochondrion] + H+ [mitochondrion] + S-adenosyl-L-methionine [mitochondrion] + 3.9683e-05 prot_O13850 [cytoplasm] + 3.9683e-05 prot_O74421 [cytoplasm] + 3.9683e-05 prot_O74826 [cytoplasm] + 3.9683e-05 prot_O94453 [cytoplasm] + 3.9683e-05 prot_P87230 [cytoplasm] + 3.9683e-05 prot_Q92338 [cytoplasm] + 3.9683e-05 prot_Q9Y7Z9 [cytoplasm] → S-adenosyl-L-homocysteine [mitochondrion] + ubiquinol-6 [mitochondrion]
   Genes: COQ4_SCHPO and ABCI_SCHPO and COQ6_SCHPO and COQ9_SCHPO and COQ5_SCHPO and COQ3_SCHPO and COQ7_SCHPO

284. 2-oxo-4-methyl-3-carboxypentanoate decarboxylation (No1)
   (2S)-2-isopropyl-3-oxosuccinate [mitochondrion] + H+ [mitochondrion] + 2.2474e-07 prot_O14370 [cytoplasm] → 4-methyl-2-oxopentanoate [mitochondrion] + CO2 [mitochondrion]
   Genes: BCA1_SCHPO

285. leucine transaminase (reversible) (No1)
   4-methyl-2-oxopentanoate [mitochondrion] + L-glutamate [mitochondrion] + 2.584e-07 prot_O14370 [cytoplasm] → 2-oxoglutarate [mitochondrion] + L-leucine [mitochondrion]
   Genes: BCA1_SCHPO

286. isoleucine transaminase (No1)
   2-oxoglutarate [mitochondrion] + L-isoleucine [mitochondrion] + 2.584e-07 prot_O14370 [cytoplasm] → (S)-3-methyl-2-oxopentanoate [mitochondrion] + L-glutamate [mitochondrion]
   Genes: BCA1_SCHPO

287. isoleucine transaminase (reversible) (No1)
   (S)-3-methyl-2-oxopentanoate [mitochondrion] + L-glutamate [mitochondrion] + 2.584e-07 prot_O14370 [cytoplasm] → 2-oxoglutarate [mitochondrion] + L-isoleucine [mitochondrion]
   Genes: BCA1_SCHPO

288. L-erythro-4-hydroxyglutamate:2-oxoglutarate aminotransferase (No1)
   2-oxoglutarate [mitochondrion] + erythro-4-hydroxy-L-glutamic acid [mitochondrion] + 8.6266e-07 prot_O94320 [cytoplasm] → 4-hydroxy-2-oxoglutarate [mitochondrion] + L-glutamate [mitochondrion]
   Genes: AATM_SCHPO

289. acteylornithine transaminase (No1)
   2-acetamido-5-oxopentanoate [mitochondrion] + L-glutamate [mitochondrion] + 1.917e-06 prot_O74548 [cytoplasm] → 2-oxoglutarate [mitochondrion] + N(2)-acetyl-L-ornithine [mitochondrion]
   Genes: ARGD_SCHPO

290. leucine transaminase (No1)
   2-oxoglutarate [mitochondrion] + L-leucine [mitochondrion] + 3.0933e-07 prot_O14370 [cytoplasm] → 4-methyl-2-oxopentanoate [mitochondrion] + L-glutamate [mitochondrion]
   Genes: BCA1_SCHPO

291. aspartate transaminase (No1)
   L-glutamate [mitochondrion] + oxaloacetate [mitochondrion] + 4.8393e-07 prot_O94320 [cytoplasm] → 2-oxoglutarate [mitochondrion] + L-aspartate [mitochondrion]
   Genes: AATM_SCHPO

292. oxoglutarate dehydrogenase (lipoamide) (No1)
   2-oxoglutarate [mitochondrion] + H+ [mitochondrion] + lipoamide [mitochondrion] + 4.2801e-07 prot_O00087 [cytoplasm] + 4.2801e-07 prot_O74378 [cytoplasm] + 4.2801e-07 prot_O94681 [cytoplasm] → CO2 [mitochondrion] + S(8)-succinyldihydrolipoamide [mitochondrion]
   Genes: ODO2_SCHPO and DLDH_SCHPO and ODO1_SCHPO

293. oxoglutarate dehydrogenase (dihydrolipoamide S-succinyltransferase) (No1)
   CoA [mitochondrion] + S(8)-succinyldihydrolipoamide [mitochondrion] + 3.0899e-07 prot_O00087 [cytoplasm] + 3.0899e-07 prot_O74378 [cytoplasm] + 3.0899e-07 prot_O94681 [cytoplasm] → dihydrolipoamide [mitochondrion] + succinyl-CoA [mitochondrion]
   Genes: ODO2_SCHPO and DLDH_SCHPO and ODO1_SCHPO

294. glycine-cleavage complex (lipoamide) (arm)
   dihydrolipoamide + NAD → pmet_r_0505  (mitochondrion)
   Genes: (GCSH_SCHPO and GCST_SCHPO and DLDH_SCHPO and GCSP_SCHPO) or (ODO2_SCHPO and DLDH_SCHPO and ODO1_SCHPO)

295. glycine-cleavage complex (lipoamide) (No1)
   3.0899e-07 prot_O00087 [cytoplasm] + 3.0899e-07 prot_O14110 [cytoplasm] + 3.0899e-07 prot_Q09785 [cytoplasm] + 3.0899e-07 prot_Q9HDV9 [cytoplasm] + pmet_r_0505 [mitochondrion] → H+ [mitochondrion] + lipoamide [mitochondrion] + NADH [mitochondrion]
   Genes: GCSH_SCHPO and GCST_SCHPO and DLDH_SCHPO and GCSP_SCHPO

296. glycine-cleavage complex (lipoamide) (No1)
   H+ [mitochondrion] + L-glycine [mitochondrion] + lipoamide [mitochondrion] + 4.2801e-07 prot_O00087 [cytoplasm] + 4.2801e-07 prot_O14110 [cytoplasm] + 4.2801e-07 prot_Q09785 [cytoplasm] + 4.2801e-07 prot_Q9HDV9 [cytoplasm] → CO2 [mitochondrion] + S(8)-aminomethyldihydrolipoamide [mitochondrion]
   Genes: GCSH_SCHPO and GCST_SCHPO and DLDH_SCHPO and GCSP_SCHPO

297. glycine-cleavage system (lipoamide) (No1)
   S(8)-aminomethyldihydrolipoamide [mitochondrion] + THF [mitochondrion] + 3.0899e-07 prot_O00087 [cytoplasm] + 3.0899e-07 prot_O14110 [cytoplasm] + 3.0899e-07 prot_Q09785 [cytoplasm] + 3.0899e-07 prot_Q9HDV9 [cytoplasm] → 5,10-methylenetetrahydrofolate [mitochondrion] + ammonium [mitochondrion] + dihydrolipoamide [mitochondrion]
   Genes: GCSH_SCHPO and GCST_SCHPO and DLDH_SCHPO and GCSP_SCHPO

298. 3-methyl-2-oxobutanoate hydroxymethyltransferase (No1)
   3-methyl-2-oxobutanoate [mitochondrion] + 5,10-methylenetetrahydrofolate [mitochondrion] + H2O [mitochondrion] + 0.004902 prot_Q09672 [cytoplasm] → 2-dehydropantoate [mitochondrion] + THF [mitochondrion]
   Genes: PANB_SCHPO

299. glycine cleavage system (No1)
   L-glycine [mitochondrion] + NAD [mitochondrion] + THF [mitochondrion] + 3.0899e-07 prot_O00087 [cytoplasm] + 3.0899e-07 prot_O14110 [cytoplasm] + 3.0899e-07 prot_Q09785 [cytoplasm] + 3.0899e-07 prot_Q9HDV9 [cytoplasm] → 5,10-methylenetetrahydrofolate [mitochondrion] + ammonium [mitochondrion] + CO2 [mitochondrion] + NADH [mitochondrion]
   Genes: GCSH_SCHPO and GCST_SCHPO and DLDH_SCHPO and GCSP_SCHPO

300. glycine hydroxymethyltransferase (reversible) (arm)
   5,10-methylenetetrahydrofolate + H2O + L-glycine → pmet_r_0503_REV  (mitochondrion)
   Genes: GLYD_SCHPO or GLYM_SCHPO

301. glycine hydroxymethyltransferase (reversible) (No1)
   1.7581e-05 prot_O13972 [cytoplasm] + pmet_r_0503_REV [mitochondrion] → L-serine [mitochondrion] + THF [mitochondrion]
   Genes: GLYD_SCHPO

302. glycine hydroxymethyltransferase (arm)
   L-serine + THF → pmet_r_0503  (mitochondrion)
   Genes: GLYD_SCHPO or GLYM_SCHPO

303. glycine hydroxymethyltransferase (No1)
   1.8519e-05 prot_O13972 [cytoplasm] + pmet_r_0503 [mitochondrion] → 5,10-methylenetetrahydrofolate [mitochondrion] + H2O [mitochondrion] + L-glycine [mitochondrion]
   Genes: GLYD_SCHPO

304. 5-aminolevulinate synthase (No1)
   H+ [mitochondrion] + L-glycine [mitochondrion] + succinyl-CoA [mitochondrion] + 0.00042215 prot_O14092 [cytoplasm] → 5-aminolevulinate [mitochondrion] + CO2 [mitochondrion] + CoA [mitochondrion]
   Genes: HEM1_SCHPO

305. glycine-cleavage complex (lipoylprotein) (No1)
   H+ [mitochondrion] + L-glycine [mitochondrion] + lipoylprotein [mitochondrion] + 3.0899e-07 prot_O00087 [cytoplasm] + 3.0899e-07 prot_O14110 [cytoplasm] + 3.0899e-07 prot_Q09785 [cytoplasm] + 3.0899e-07 prot_Q9HDV9 [cytoplasm] → CO2 [mitochondrion] + S(8)-aminomethyldihydrolipoylprotein [mitochondrion]
   Genes: GCSH_SCHPO and GCST_SCHPO and DLDH_SCHPO and GCSP_SCHPO

306. glycine-cleavage complex (lipoylprotein) (No1)
   S(8)-aminomethyldihydrolipoylprotein [mitochondrion] + THF [mitochondrion] + 3.0899e-07 prot_O00087 [cytoplasm] + 3.0899e-07 prot_O14110 [cytoplasm] + 3.0899e-07 prot_Q09785 [cytoplasm] + 3.0899e-07 prot_Q9HDV9 [cytoplasm] → 5,10-methylenetetrahydrofolate [mitochondrion] + ammonium [mitochondrion] + dihydrolipoylprotein [mitochondrion]
   Genes: GCSH_SCHPO and GCST_SCHPO and DLDH_SCHPO and GCSP_SCHPO

307. glycine-cleavage complex (lipoylprotein) (No1)
   dihydrolipoylprotein [mitochondrion] + NAD [mitochondrion] + 3.0899e-07 prot_O00087 [cytoplasm] + 3.0899e-07 prot_O14110 [cytoplasm] + 3.0899e-07 prot_Q09785 [cytoplasm] + 3.0899e-07 prot_Q9HDV9 [cytoplasm] → H+ [mitochondrion] + lipoylprotein [mitochondrion] + NADH [mitochondrion]
   Genes: GCSH_SCHPO and GCST_SCHPO and DLDH_SCHPO and GCSP_SCHPO

308. glycine hydroxymethyltransferase (No2)
   1.8519e-05 prot_Q10104 [cytoplasm] + pmet_r_0503 [mitochondrion] → 5,10-methylenetetrahydrofolate [mitochondrion] + H2O [mitochondrion] + L-glycine [mitochondrion]
   Genes: GLYM_SCHPO

309. glycine hydroxymethyltransferase (reversible) (No2)
   1.7581e-05 prot_Q10104 [cytoplasm] + pmet_r_0503_REV [mitochondrion] → L-serine [mitochondrion] + THF [mitochondrion]
   Genes: GLYM_SCHPO

310. glycine-cleavage complex (lipoamide) (No2)
   3.0899e-07 prot_O00087 [cytoplasm] + pmet_r_0505 [mitochondrion] + 3.0899e-07 prot_O74378 [cytoplasm] + 3.0899e-07 prot_O94681 [cytoplasm] → H+ [mitochondrion] + lipoamide [mitochondrion] + NADH [mitochondrion]
   Genes: ODO2_SCHPO and DLDH_SCHPO and ODO1_SCHPO

311. succinate-CoA ligase (ADP-forming) (No1)
   ADP [mitochondrion] + phosphate [mitochondrion] + succinyl-CoA [mitochondrion] + 1.382e-06 prot_O13750 [cytoplasm] + 1.382e-06 prot_O94415 [cytoplasm] → ATP [mitochondrion] + CoA [mitochondrion] + succinate [mitochondrion]
   Genes: SUCB_SCHPO and SUCA_SCHPO

312. succinate dehydrogenase (ubiquinone-6) (No1)
   succinate [mitochondrion] + ubiquinone-6 [mitochondrion] + 1.6633e-06 prot_O74882 [cytoplasm] + 1.6633e-06 prot_P21911 [cytoplasm] + 1.6633e-06 prot_Q9P7X0 [cytoplasm] + 1.6633e-06 prot_Q9UTJ7 [cytoplasm] → fumarate [mitochondrion] + ubiquinol-6 [mitochondrion]
   Genes: DHSD_SCHPO and SDHA_SCHPO and SDH3_SCHPO and SDHB_SCHPO

313. fumarase (No1)
   fumarate [mitochondrion] + H2O [mitochondrion] + 1.3603e-06 prot_O94552 [cytoplasm] → (S)-malate [mitochondrion]
   Genes: FUMH_SCHPO

314. malate dehydrogenase (No1)
   (S)-malate [mitochondrion] + NAD [mitochondrion] + 1.5432e-05 prot_Q9Y7R8 [cytoplasm] → H+ [mitochondrion] + NADH [mitochondrion] + oxaloacetate [mitochondrion]
   Genes: MDHM_SCHPO

315. citrate synthase (No1)
   acetyl-CoA [mitochondrion] + H2O [mitochondrion] + oxaloacetate [mitochondrion] + 2.4802e-05 prot_Q10306 [cytoplasm] → citrate [mitochondrion] + CoA [mitochondrion] + H+ [mitochondrion]
   Genes: CISY_SCHPO

316. citrate to cis-aconitate(3-) (arm)
   citrate → pmet_r_0302  (mitochondrion)
   Genes: ACON2_SCHPO or ACON_SCHPO

317. citrate to cis-aconitate(3-) (No1)
   0.00019425 prot_Q9P7D4 [cytoplasm] + pmet_r_0302 [mitochondrion] → cis-aconitate [mitochondrion] + H2O [mitochondrion]
   Genes: ACON2_SCHPO

318. cis-aconitate(3-) to isocitrate (arm)
   cis-aconitate + H2O → pmet_r_0280  (mitochondrion)
   Genes: ACON2_SCHPO or ACON_SCHPO

319. cis-aconitate(3-) to isocitrate (No1)
   pmet_r_0280 [mitochondrion] + 0.00019425 prot_Q9P7D4 [cytoplasm] → isocitrate [mitochondrion]
   Genes: ACON2_SCHPO

320. isocitrate dehydrogenase (NAD+) (No1)
   isocitrate [mitochondrion] + NAD [mitochondrion] + 9.2593e-06 prot_O13696 [cytoplasm] + 9.2593e-06 prot_Q9USP8 [cytoplasm] → 2-oxoglutarate [mitochondrion] + CO2 [mitochondrion] + NADH [mitochondrion]
   Genes: IDH1_SCHPO and IDH2_SCHPO

321. valine transaminase, mitochondiral (No1)
   2-oxoglutarate [mitochondrion] + L-valine [mitochondrion] + 2.2474e-07 prot_O14370 [cytoplasm] → 3-methyl-2-oxobutanoate [mitochondrion] + L-glutamate [mitochondrion]
   Genes: BCA1_SCHPO

322. 2-isopropylmalate synthase (No1)
   3-methyl-2-oxobutanoate [mitochondrion] + acetyl-CoA [mitochondrion] + H2O [mitochondrion] + 2.0143e-05 prot_O59736 [cytoplasm] → 2-isopropylmalate [mitochondrion] + CoA [mitochondrion] + H+ [mitochondrion]
   Genes: LEU1_SCHPO

323. valine transaminase, mitochondiral (reversible) (No1)
   3-methyl-2-oxobutanoate [mitochondrion] + L-glutamate [mitochondrion] + 2.584e-07 prot_O14370 [cytoplasm] → 2-oxoglutarate [mitochondrion] + L-valine [mitochondrion]
   Genes: BCA1_SCHPO

324. glutamyl-tRNA synthetase (No1)
   ATP [mitochondrion] + L-glutamate [mitochondrion] + tRNA(Glu) [mitochondrion] + 0.017361 prot_Q9HDX9 [cytoplasm] → AMP [mitochondrion] + diphosphate [mitochondrion] + Glu-tRNA(Glu) [mitochondrion]
   Genes: SYEM_SCHPO

325. N-acteylglutamate synthase (arm)
   acetyl-CoA + L-glutamate → pmet_r_0761  (mitochondrion)
   Genes: NAGS_SCHPO or ARGJ_SCHPO

326. N-acteylglutamate synthase (No1)
   pmet_r_0761 [mitochondrion] + 1.1273e-06 prot_O94330 [cytoplasm] → CoA [mitochondrion] + H+ [mitochondrion] + N-acetyl-L-glutamate [mitochondrion]
   Genes: NAGS_SCHPO

327. acetylglutamate kinase (No1)
   ATP [mitochondrion] + N-acetyl-L-glutamate [mitochondrion] + 3.6075e-05 prot_P31318 [cytoplasm] → ADP [mitochondrion] + N-acetyl-L-gamma-glutamyl phosphate [mitochondrion]
   Genes: ARG56_SCHPO

328. N-acetyl-g-glutamyl-phosphate reductase (No1)
   H+ [mitochondrion] + N-acetyl-L-gamma-glutamyl phosphate [mitochondrion] + NADPH [mitochondrion] + 3.6075e-05 prot_P31318 [cytoplasm] → 2-acetamido-5-oxopentanoate [mitochondrion] + NADP(+) [mitochondrion] + phosphate [mitochondrion]
   Genes: ARG56_SCHPO

329. aldehyde dehydrogenase (acetylaldehyde, NADP) (No1)
   acetaldehyde [mitochondrion] + H2O [mitochondrion] + NADP(+) [mitochondrion] + 7.7375e-06 prot_O14293 [cytoplasm] → acetate [mitochondrion] + 2 H+ [mitochondrion] + NADPH [mitochondrion]
   Genes: YF19_SCHPO

330. acetyl-CoA synthetase (No1)
   acetate [mitochondrion] + ATP [mitochondrion] + CoA [mitochondrion] + 4.1708e-06 prot_P78773 [cytoplasm] → acetyl-CoA [mitochondrion] + AMP [mitochondrion] + diphosphate [mitochondrion]
   Genes: ACSA_SCHPO

331. acetyl-CoA C-acetyltransferase (No1)
   2 acetyl-CoA [mitochondrion] + 3.0864e-07 prot_Q9UQW6 [cytoplasm] → acetoacetyl-CoA [mitochondrion] + CoA [mitochondrion]
   Genes: THIL_SCHPO

332. hydroxymethylglutaryl CoA synthase (No1)
   acetoacetyl-CoA [mitochondrion] + acetyl-CoA [mitochondrion] + H2O [mitochondrion] + 0.0041646 prot_P54874 [cytoplasm] → 3-hydroxy-3-methylglutaryl-CoA [mitochondrion] + CoA [mitochondrion] + H+ [mitochondrion]
   Genes: HMCS_SCHPO

333. acetyl-CoA C-acetyltransferase (reversible) (No1)
   acetoacetyl-CoA [mitochondrion] + CoA [mitochondrion] + 2.7778e-07 prot_Q9UQW6 [cytoplasm] → 2 acetyl-CoA [mitochondrion]
   Genes: THIL_SCHPO

334. acetyl-Coa carboxylase (No1)
   acetyl-CoA [mitochondrion] + ATP [mitochondrion] + bicarbonate [mitochondrion] + 2.354e-05 prot_P78820 [cytoplasm] → ADP [mitochondrion] + H+ [mitochondrion] + malonyl-CoA [mitochondrion] + phosphate [mitochondrion]
   Genes: ACAC_SCHPO

335. aldehyde dehydrogenase (indole-3-acetaldehyde, NADP) (No1)
   H2O [mitochondrion] + indol-3-ylacetaldehyde [mitochondrion] + NADP(+) [mitochondrion] + 2.2731e-06 prot_O14293 [cytoplasm] → 2 H+ [mitochondrion] + indole-3-acetate [mitochondrion] + NADPH [mitochondrion]
   Genes: YF19_SCHPO

336. isocitrate dehydrogenase (No1)
   isocitrate [mitochondrion] + NADP(+) [mitochondrion] + 4.7646e-06 prot_O14254 [cytoplasm] → 2-oxoglutarate [mitochondrion] + CO2 [mitochondrion] + NADPH [mitochondrion]
   Genes: IDHP_SCHPO

337. N-acteylglutamate synthase (reversible) (arm)
   CoA + H+ + N-acetyl-L-glutamate → pmet_r_0761_REV  (mitochondrion)
   Genes: NAGS_SCHPO or ARGJ_SCHPO

338. N-acteylglutamate synthase (reversible) (No1)
   1.1273e-06 prot_O94330 [cytoplasm] + pmet_r_0761_REV [mitochondrion] → acetyl-CoA [mitochondrion] + L-glutamate [mitochondrion]
   Genes: NAGS_SCHPO

339. ornithine transacetylase (No1)
   L-glutamate [mitochondrion] + N(2)-acetyl-L-ornithine [mitochondrion] + 1.1273e-06 prot_O94346 [cytoplasm] → N-acetyl-L-glutamate [mitochondrion] + ornithine [mitochondrion]
   Genes: ARGJ_SCHPO

340. N-acteylglutamate synthase (reversible) (No2)
   1.1273e-06 prot_O94346 [cytoplasm] + pmet_r_0761_REV [mitochondrion] → acetyl-CoA [mitochondrion] + L-glutamate [mitochondrion]
   Genes: ARGJ_SCHPO

341. N-acteylglutamate synthase (No2)
   pmet_r_0761 [mitochondrion] + 1.1273e-06 prot_O94346 [cytoplasm] → CoA [mitochondrion] + H+ [mitochondrion] + N-acetyl-L-glutamate [mitochondrion]
   Genes: ARGJ_SCHPO

342. cis-aconitate(3-) to isocitrate (reversible) (arm)
   isocitrate → pmet_r_0280_REV  (mitochondrion)
   Genes: ACON2_SCHPO or ACON_SCHPO

343. cis-aconitate(3-) to isocitrate (reversible) (No1)
   0.00019425 prot_Q9P7D4 [cytoplasm] + pmet_r_0280_REV [mitochondrion] → cis-aconitate [mitochondrion] + H2O [mitochondrion]
   Genes: ACON2_SCHPO

344. citrate to cis-aconitate(3-) (reversible) (arm)
   cis-aconitate + H2O → pmet_r_0302_REV  (mitochondrion)
   Genes: ACON2_SCHPO or ACON_SCHPO

345. citrate to cis-aconitate(3-) (reversible) (No1)
   0.00019425 prot_Q9P7D4 [cytoplasm] + pmet_r_0302_REV [mitochondrion] → citrate [mitochondrion]
   Genes: ACON2_SCHPO

346. citrate to cis-aconitate(3-) (reversible) (No2)
   2.4331e-06 prot_O13966 [cytoplasm] + pmet_r_0302_REV [mitochondrion] → citrate [mitochondrion]
   Genes: ACON_SCHPO

347. cis-aconitate(3-) to isocitrate (reversible) (No2)
   2.4331e-06 prot_O13966 [cytoplasm] + pmet_r_0280_REV [mitochondrion] → cis-aconitate [mitochondrion] + H2O [mitochondrion]
   Genes: ACON_SCHPO

348. cis-aconitate(3-) to isocitrate (No2)
   pmet_r_0280 [mitochondrion] + 2.4331e-06 prot_O13966 [cytoplasm] → isocitrate [mitochondrion]
   Genes: ACON_SCHPO

349. citrate to cis-aconitate(3-) (No2)
   2.4331e-06 prot_O13966 [cytoplasm] + pmet_r_0302 [mitochondrion] → cis-aconitate [mitochondrion] + H2O [mitochondrion]
   Genes: ACON_SCHPO

350. malate dehydrogenase (reversible) (No1)
   H+ [mitochondrion] + NADH [mitochondrion] + oxaloacetate [mitochondrion] + 6.101e-08 prot_Q9Y7R8 [cytoplasm] → (S)-malate [mitochondrion] + NAD [mitochondrion]
   Genes: MDHM_SCHPO

351. fumarase (reversible) (No1)
   (S)-malate [mitochondrion] + 1.1023e-05 prot_O94552 [cytoplasm] → fumarate [mitochondrion] + H2O [mitochondrion]
   Genes: FUMH_SCHPO

352. succinate dehydrogenase (ubiquinone-6) (reversible) (No1)
   fumarate [mitochondrion] + ubiquinol-6 [mitochondrion] + 4.6296e-06 prot_O74882 [cytoplasm] + 4.6296e-06 prot_P21911 [cytoplasm] + 4.6296e-06 prot_Q9P7X0 [cytoplasm] + 4.6296e-06 prot_Q9UTJ7 [cytoplasm] → succinate [mitochondrion] + ubiquinone-6 [mitochondrion]
   Genes: DHSD_SCHPO and SDHA_SCHPO and SDH3_SCHPO and SDHB_SCHPO

353. 4-hydroxy-L-threonine synthase (No1)
   4-(phosphonooxy)-L-threonine + H2O + 7.9365e-05 prot_Q42598 → 4-hydroxy-L-threonine + phosphate  (cytoplasm)
   Genes: THRC_SCHPO

354. acetolactate synthase (arm)
   H+ + 2 pyruvate → pmet_r_0097  (mitochondrion)
   Genes: (ILV6_SCHPO and ILVB_SCHPO) or ILVB_SCHPO

355. acetolactate synthase (No1)
   3.4507e-05 prot_O60086 [cytoplasm] + 3.4507e-05 prot_P36620 [cytoplasm] + pmet_r_0097 [mitochondrion] → 2-acetyllactic acid [mitochondrion] + CO2 [mitochondrion]
   Genes: ILV6_SCHPO and ILVB_SCHPO

356. acetohydroxy acid isomeroreductase (No1)
   2-acetyllactic acid [mitochondrion] + H+ [mitochondrion] + NADPH [mitochondrion] + 0.00039683 prot_P78827 [cytoplasm] → (R)-2,3-dihydroxy-3-methylbutanoate [mitochondrion] + NADP(+) [mitochondrion]
   Genes: ILV5_SCHPO

357. dihydroxy-acid dehydratase (2,3-dihydroxy-3-methylbutanoate) (No1)
   (R)-2,3-dihydroxy-3-methylbutanoate [mitochondrion] + 1.1111e-05 prot_Q10318 [cytoplasm] → 3-methyl-2-oxobutanoate [mitochondrion] + H2O [mitochondrion]
   Genes: ILV3_SCHPO

358. acetolactate synthase (No2)
   3.4507e-05 prot_P36620 [cytoplasm] + pmet_r_0097 [mitochondrion] → 2-acetyllactic acid [mitochondrion] + CO2 [mitochondrion]
   Genes: ILVB_SCHPO

359. acetyl-CoA synthetase nuclear (No1)
   acetate [nucleus] + ATP [nucleus] + CoA [nucleus] + 4.1708e-06 prot_P78773 [cytoplasm] → acetyl-CoA [nucleus] + AMP [nucleus] + diphosphate [nucleus]
   Genes: ACSA_SCHPO

360. adenosine monophosphate deaminase (No1)
   AMP + H+ + H2O + 5.8492e-07 prot_P50998 → ammonium + IMP  (cytoplasm)
   Genes: AMPD_SCHPO

361. adenylate kinase (arm)
   AMP + ATP → pmet_r_0148  (cytoplasm)
   Genes: KAD6_SCHPO or KAD2_SCHPO

362. adenylate kinase (No1)
   pmet_r_0148 + 5.5556e-06 prot_Q9UU88 → 2 ADP  (cytoplasm)
   Genes: KAD6_SCHPO

363. adenylate kinase (No2)
   pmet_r_0148 + 5.5556e-06 prot_P33075 → 2 ADP  (cytoplasm)
   Genes: KAD2_SCHPO

364. mitochondrial alcohol dehydrogenase (arm)
   acetaldehyde + H+ + NADH → pmet_r_0165  (mitochondrion)
   Genes: ADH4_SCHPO or ADH_SCHPO

365. mitochondrial alcohol dehydrogenase (No1)
   pmet_r_0165 [mitochondrion] + 9.8155e-07 prot_Q09669 [cytoplasm] → ethanol [mitochondrion] + NAD [mitochondrion]
   Genes: ADH4_SCHPO

366. mitochondrial alcohol dehydrogenase (No2)
   9.8155e-07 prot_P00332 [cytoplasm] + pmet_r_0165 [mitochondrion] → ethanol [mitochondrion] + NAD [mitochondrion]
   Genes: ADH_SCHPO

367. aldehyde dehydrogenase (2-methylbutanol, NAD) (arm)
   2-methylbutanal + H+ + NADH → pmet_r_0167  (mitochondrion)
   Genes: ADH4_SCHPO or ADH_SCHPO

368. aldehyde dehydrogenase (2-methylbutanol, NAD) (No1)
   1.6876e-07 prot_Q09669 [cytoplasm] + pmet_r_0167 [mitochondrion] → 2-methylbutanol [mitochondrion] + NAD [mitochondrion]
   Genes: ADH4_SCHPO

369. aldehyde dehydrogenase (2-methylbutanol, NAD) (No2)
   1.6876e-07 prot_P00332 [cytoplasm] + pmet_r_0167 [mitochondrion] → 2-methylbutanol [mitochondrion] + NAD [mitochondrion]
   Genes: ADH_SCHPO

370. aldehyde dehydrogenase (2-phenylethanol, NAD) (arm)
   H+ + NADH + phenylacetaldehyde → pmet_r_0169  (cytoplasm)
   Genes: FADH2_SCHPO or FADH1_SCHPO or ADH_SCHPO

371. aldehyde dehydrogenase (2-phenylethanol, NAD) (No1)
   8.9606e-07 prot_O74540 + pmet_r_0169 → 2-phenylethanol + NAD  (cytoplasm)
   Genes: FADH2_SCHPO

372. aldehyde dehydrogenase (2-phenylethanol, NAD) (No2)
   8.9606e-07 prot_P78870 + pmet_r_0169 → 2-phenylethanol + NAD  (cytoplasm)
   Genes: FADH1_SCHPO

373. aldehyde dehydrogenase (2-phenylethanol, NAD) (No3)
   1.6876e-07 prot_P00332 + pmet_r_0169 → 2-phenylethanol + NAD  (cytoplasm)
   Genes: ADH_SCHPO

374. aldehyde dehydrogenase (2-phenylethanol, NAD) (arm)
   H+ + NADH + phenylacetaldehyde → pmet_r_0170  (mitochondrion)
   Genes: ADH4_SCHPO or ADH_SCHPO

375. aldehyde dehydrogenase (2-phenylethanol, NAD) (No1)
   1.6876e-07 prot_Q09669 [cytoplasm] + pmet_r_0170 [mitochondrion] → 2-phenylethanol [mitochondrion] + NAD [mitochondrion]
   Genes: ADH4_SCHPO

376. aldehyde dehydrogenase (2-phenylethanol, NAD) (No2)
   1.6876e-07 prot_P00332 [cytoplasm] + pmet_r_0170 [mitochondrion] → 2-phenylethanol [mitochondrion] + NAD [mitochondrion]
   Genes: ADH_SCHPO

377. aldehyde dehydrogenase (3-aminopropanal, NAD) (arm)
   3-aminopropanal + H2O + NAD → pmet_r_0172  (cytoplasm)
   Genes: YLX7_SCHPO or BADH_SCHPO